One subsystem of iYL619_PCP (YeastsModels), a genome-scale metabolic model of Yarrowia lipolytica CLIB122: 12 reactions and 14 genes.

1. cellobiose glucohydrolase
   cellobiose + H2O => 2 D-glucose  (cytoplasm)
   Genes: YALI0F01672g

2. UDP-glucose:glycogen 4-alpha-D-glucosyltransferase
   UDPglucose + H2O => H+ + UDP + (1,4-alpha-D-Glucosyl)n  (cytoplasm)
   Genes: YALI0F18502g

3. 1,4-alpha-D-Glucan:1,4-alpha-D-glucan 6-alpha-D-(1,4-alpha-D-glucano)-transferase
   (1,4-alpha-D-Glucosyl)n => Glycogen + H2O  (cytoplasm)
   Genes: YALI0C06798g

4. 1,4-alpha-D-Glucan glucohydrolase
   Glycogen + H2O => D-glucose  (cytoplasm)
   Genes: YALI0E05203g

5. 1,4-alpha-D-Glucan:orthophosphate alpha-D-glucosyltransferase
   Glycogen + Phosphate => D-Glucose 1-phosphate  (cytoplasm)
   Genes: YALI0F04169g

6. 1,4-beta-D-Glucan glucohydrolase
   Cellulose + H2O => D-glucose  (cytoplasm)
   Genes: YALI0F01672g

7. UDPglucose:1,3-beta-D-glucan 3-beta-D-glucosyltransferase
   UDPglucose => UDP + 1,3-beta-D-Glucan + H+  (cytoplasm)
   Genes: YALI0C01411g or YALI0E21021g

8. 1,3-beta-Glucan glucohydrolase
   1,3-beta-D-Glucan + H2O => D-glucose  (cytoplasm)
   Genes: YALI0B03564g or YALI0F05390g

9. Sucrose 6-phosphate fructohydrolase
   Sucrose 6-phosphate + H2O <=> D-Fructose + D-Glucose 6-phosphate  (cytoplasm)
   Genes: YALI0E26719g

10. UDPglucose:D-glucose-6-phosphate 1-alpha-D-glucosyltransferase
   UDPglucose + D-Glucose 6-phosphate => UDP + alpha,alpha'-Trehalose 6-phosphate + H+  (cytoplasm)
   Genes: YALI0D14476g or YALI0E14685g or YALI0E31086g

11. Trehalose-6-phosphate phosphohydrolase
   alpha,alpha'-Trehalose 6-phosphate + H2O => Trehalose + Phosphate  (cytoplasm)
   Genes: YALI0D14476g

12. alpha,alpha-trehalose glucohydrolase
   Trehalose + H2O => 2 D-glucose  (cytoplasm)
   Genes: YALI0D15598g

Subsystem: Starch and sucrose metabolism